Heme O biosynthesis in Microbacterium oxydans

Class: Porphyrin-containing compound metabolism. Proteins placed by automatic annotation (unreviewed entries).

Sub-pathway: heme O from protoheme
Step 1 of 1: heme o synthase (EC 2.5.1.141). Genes: ctaB (RS83_02765, A0A0F0L3J2)
  heme b + (2E,6E)-farnesyl diphosphate + H2O = Fe(II)-heme o + diphosphate [RHEA:28070]
